# Carbohydrate metabolism > starch metabolism > degradation > sugar translocation > maltose transporter (MEX)

Organism: Citrus clementina
Source: MapMan bin assignment (PLAZA 5.0)

Genes assigned to this bin (1):
- LOC18044587 (maltose excess protein 1, chloroplastic)

Identifier: 3.2.3.4.1
Parent bin: Carbohydrate metabolism > starch metabolism > degradation > sugar translocation
